galactolipid biosynthesis I

Organism: Musa balbisiana
Source: MbalbisianaCyc enzyme list, placed on PMN pathways by enzyme name (computationally predicted pathway/genome database)

Identifier: PWY-401
Synonyms: galactosylglyceride biosynthesis I; glycosylglyceride biosynthesis
Pathway class: Glycolipid Biosynthesis
Evidence in the reference record: computational

Summary (from the reference record of this pathway):
General Info Phosphoglycerides (phospholipids) are major membrane lipids found in nature which have phosphate as their hydrophilic heads. In contrast, the plant plastid (including chloroplast) membrane only has phosphoglycerides as a minor constituent. Instead, glycosylglycerides (glycolipids) are the main membrane lipids, which have sugars as their hydrophilic heads. There are three important glycosylglycerides: monogalactosyldiacylglycerol (MGDG), digalactosyldiacylglycerol (DGDG), and sulfoquinovosyldiacylglycerol (SQDG, see sulfolipid biosynthesis). Both MGDG and DGDG have galactose as the sugar group and are also known as galactolipids. SQDG has sulfoquinovose as the sugar group and is thus known as sulfolipid. All these glycosylglycerides are synthesized within the chloroplast using diacylglycerol (DAG) as the substrate. In plants, DAG and DAG-derived glycosylglycerides are classified as either prokaryotic or eukaryotic. The prokaryotic pathway uses fatty acids synthesized de novo in plastids. Because of the substrate specificity of plastid acyltransferases, the DAG pool made from the prokaryotic pathway has 16-carbon fatty acids at the sn-2 position of glycerol backbone, and 18-carbon at the sn-1 position. The C18/C16 structure is similar to that of cyanobacteria glycerolipids and is called prokaryotic. In the eukaryotic pathway, fatty acids synthesized in plastids are exported to cytosol, and are used in endoplasmic reticulum for the synthesis of DAG. Because of the substrate specificity of ER isozyme acyltransferases, the DAG pool is highly enriched with 18-carbon fatty acids at sn-1 and sn-2 positions. The C18/C18 structure is only found in eukaryotic lipids, and is thus called eukaryotic. About this pathway In Arabidopsis, MGD1 and DGD1 are responsible for the bulk of MGDG and DGDG biosynthesis, respectively. MGD2, MGD3 and DGD2 are of conditional importance in glycolipid biosynthesis when the plants are under phosphate deprivation. In addition to MGDG and DGDG, under certain circumstances, plants can synthesize higher galactosylated forms of galactoglycerolipids by a galactolipid:galactolipid galactosyltransferase (GGGT). The GGGT activity is not detectable in plants under normal growth conditions. Since GGGT activity also generates a DAG molecule, by providing DAG, it is postulated to be involved in remodeling of MGDG or triacylglycerol biosynthesis in extreme conditions.

Steps:
1. UDP-α-D-galactose + a 1,2-diacyl-sn-glycerol => a 1,2-diacyl-3-O-(β-D-galactopyranosyl)-sn-glycerol + UDP + H+ (EC 2.4.1.46; 2.4.1.46-RXN)
   enzyme: monogalactosyldiacylglycerol synthase, encoded by ITC1587_BCHR5_G14162, ITC1587_BCHR9_G27987, ITC1587_BCHR7_G20742, ITC1587_BCHR4_G09545, ITC1587_BCHR9_G25819
2. 2 1,2-diacyl-3-O-(β-D-galactopyranosyl)-sn-glycerol => a 1,2-diacyl-sn-glycerol + a 1,2-diacyl-3-O-[β-D-galactosyl-(1→6)-β-D-galactosyl]-sn-glycerol (EC 2.4.1.184; RXN-1226)
   no enzyme is linked to this step in the database
3. a 1,2-diacyl-3-O-(β-D-galactopyranosyl)-sn-glycerol + a 1,2-diacyl-3-O-[β-D-galactosyl-(1→6)-β-D-galactosyl]-sn-glycerol => a trigalactosyldiacylglycerol + a 1,2-diacyl-sn-glycerol (EC 2.4.1.184; RXN-9721)
   no enzyme is linked to this step in the database
4. a 1,2-diacyl-3-O-(β-D-galactopyranosyl)-sn-glycerol + a trigalactosyldiacylglycerol => a tetragalactosyldiacylglycerol + a 1,2-diacyl-sn-glycerol (EC 2.4.1.184; RXN-16635)
   no enzyme is linked to this step in the database
5. UDP-α-D-galactose + a 1,2-diacyl-3-O-(β-D-galactopyranosyl)-sn-glycerol => an α,β-digalactosyldiacylglycerol + UDP + H+ (EC 2.4.1.241; RXN-1225)
   enzyme: digalactosyldiacylglycerol synthase, encoded by ITC1587_BCHR10_G28444, ITC1587_BCHR10_G29775, ITC1587_BCHR10_G29778, ITC1587_BCHRUN_RANDOM_G36076, ITC1587_BCHR11_G32882, ITC1587_BCHR8_G21682, ITC1587_BCHR9_G25379
   follows step 1

Genes (12): ITC1587_BCHR5_G14162, ITC1587_BCHR9_G27987, ITC1587_BCHR7_G20742, ITC1587_BCHR4_G09545, ITC1587_BCHR9_G25819, ITC1587_BCHR10_G28444, ITC1587_BCHR10_G29775, ITC1587_BCHR10_G29778, ITC1587_BCHRUN_RANDOM_G36076, ITC1587_BCHR11_G32882, ITC1587_BCHR8_G21682, ITC1587_BCHR9_G25379
